A KEGG organism pathway
Organism: Baudoinia panamericana (Eukaryotes > Fungi > Ascomycetes > Dothideomycetes)
The steps and any description are KEGG's general ones. This genome's genes are matched to them by orthology.
Only part of this genome's gene assignments is listed here.

Interactions and regulation (reference wiring, genes placed by orthology)
Key: -> activation, -| inhibition, => induced expression, =| repressed expression, --- binding, -+- dissociation, ..> indirect effect, -/- lost interaction, ... state change.
Sirolimus (JAN/USAN/INN) is linked to BAUCODRAFT_76649 [MTOR] (relation type not given)
BAUCODRAFT_76649 [MTOR] -> the complex of BAUCODRAFT_137738 [SNRPD3] + BAUCODRAFT_35108 [SIN3A]
BAUCODRAFT_38378 [PBS2] -> BAUCODRAFT_69717 [P38] (phosphorylation)
BAUCODRAFT_69717 [P38] -> BAUCODRAFT_72340 [CSNK2A]/BAUCODRAFT_118459 [CSNK2B]/BAUCODRAFT_60817 [CSNK2B] (indirect effect)
BAUCODRAFT_175276 [MKK1_2] -> BAUCODRAFT_286788 [MAPK7] (phosphorylation)
BAUCODRAFT_108098 [FIS1] -> BAUCODRAFT_36952 [DNM1L]
BAUCODRAFT_36952 [DNM1L] -> BAUCODRAFT_77275 [ATG11]
the complex of BAUCODRAFT_212469 [MDM34] + BAUCODRAFT_31827 [MDM10] + BAUCODRAFT_65552 [MDM12] + BAUCODRAFT_33143 [MMM1] -> BAUCODRAFT_36952 [DNM1L]

Genes
BAUCODRAFT_62612: hypothetical protein [K00889; EC 2.7.1.68]
BAUCODRAFT_32533: hypothetical protein [K02332; EC 2.7.7.7]
BAUCODRAFT_27875: hypothetical protein [K02677; EC 2.7.11.13]
BAUCODRAFT_72340: hypothetical protein [K03097; EC 2.7.11.1]
BAUCODRAFT_118459: hypothetical protein [K03115]
BAUCODRAFT_60817: hypothetical protein [K03115]
BAUCODRAFT_69717: hypothetical protein [K04441; EC 2.7.11.24]
BAUCODRAFT_286788: hypothetical protein [K04464; EC 2.7.11.24]
BAUCODRAFT_76649: hypothetical protein [K07203; EC 2.7.11.1]
BAUCODRAFT_80229: hypothetical protein [K08269; EC 2.7.11.1]
BAUCODRAFT_175276: hypothetical protein [K08294; EC 2.7.12.2]
BAUCODRAFT_77275: hypothetical protein [K08330]
BAUCODRAFT_33933: hypothetical protein [K08341]
BAUCODRAFT_137738: hypothetical protein [K11088]
BAUCODRAFT_38378: hypothetical protein [K11227; EC 2.7.12.2]
BAUCODRAFT_146280: hypothetical protein [K11231; EC 2.7.13.3]
BAUCODRAFT_35108: hypothetical protein [K11644]
BAUCODRAFT_66730: hypothetical protein [K11841; EC 3.4.19.12]
BAUCODRAFT_36952: hypothetical protein [K17065; EC 3.6.5.5]
BAUCODRAFT_33143: hypothetical protein [K17764]
BAUCODRAFT_65552: hypothetical protein [K17765]
BAUCODRAFT_31827: hypothetical protein [K17774]
BAUCODRAFT_212469: hypothetical protein [K17775]
BAUCODRAFT_25488: hypothetical protein [K17800]
BAUCODRAFT_108098: hypothetical protein [K17969]
BAUCODRAFT_66265: hypothetical protein [K18191]
BAUCODRAFT_78028: hypothetical protein [K19708; EC 3.1.3.16, 3.1.3.43]

This pathway is Mitophagy - yeast - Baudoinia panamericana.
KEGG pathway bcom04139
Class: Cellular Processes > Transport and catabolism
